EMBL GEMs Janibacter melonis CD11 4: Redox Metabolism
Organism: Janibacter melonis CD11 4
7 reactions and 11 genes.
The model file names no subsystems; reactions are grouped by the subsystem or pathway that their identifiers have in BiGG, VMH, KEGG or MetaCyc, so a group may be only a fragment of its pathway.

reaction | equation | compartment | EC | gene rule | PMID
BMNMSHS | Mycothiol (reduced) + Bimane -> 2 H+ + Bimane conjugated mycothiol (mtb) | cytosol | - | - | -
CIGAMS: Cys-1D-myo-inositol 2-deoxy-D-glucopyranoside synthase | ATP + L-Cysteine + 1D-myo-inositol 2-deoxy-D-glucopyranoside -> AMP + 2 H+ + Diphosphate + Cys-1D-myo-inositol 2-deoxy-D-glucopyranoside | cytosol | - | WP_068275850.1 | -
CYTBD2 | 2 H+ [cytosol] + Menaquinol 8 [cytosol] + 0.5 O2 [cytosol] -> H2O [cytosol] + Menaquinone 8 [cytosol] + 2 H+ [extracellular space] | several | - | WP_068272043.1 and WP_068272046.1 and WP_068272049.1 and WP_083968392.1 | -
MYCTR | NADP+ + 2 Mycothiol (reduced) <-> H+ + NADPH + Mycothiol (oxidized - dimer) | cytosol | - | WP_068273521.1 | -
MYCTR2 | Oxidized glutathione + 2 Mycothiol (reduced) <-> 2 Reduced glutathione + Mycothiol (oxidized - dimer) | cytosol | - | WP_068273521.1 | -
PRDX: Peroxidase (multiple substrates) | Hydrogen peroxide + Methanol -> Formaldehyde + 2 H2O | cytosol | 1.11.1.7 | WP_068276713.1 | -
ALDD1: Aldehyde dehydrogenase  formaldehyde  NAD | Formaldehyde + H2O + NAD+ -> Formate + 2 H+ + NADH | cytosol | 1.2.1.46 | WP_068269875.1 or WP_068270948.1 or WP_068272373.1 or WP_068276757.1 | -

Genes: WP_068269875.1, WP_068270948.1, WP_068272373.1, WP_068276757.1, WP_068275850.1, WP_068272043.1, WP_068272046.1, WP_068272049.1, WP_083968392.1, WP_068273521.1, WP_068276713.1